Organism: Billgrantia endophytica. Proteins placed by automatic annotation (unreviewed entries).

Sub-pathway: lipid IV(A) from (3R)-3-hydroxytetradecanoyl-[acyl-carrier-protein] and UDP-N-acetyl-alpha-D-glucosamine
Step 1 of 6: acyl-[acyl-carrier-protein]--UDP-N-acetylglucosamine O-acyltransferase (EC 2.3.1.129). Genes: lpxA (C1H69_07345, A0A2N7U6X6)
  a (3R)-hydroxyacyl-[ACP] + UDP-N-acetyl-alpha-D-glucosamine = a UDP-3-O-[(3R)-3-hydroxyacyl]-N-acetyl-alpha-D-glucosamine + holo-[ACP] [RHEA:67812]
Step 2 of 6: UDP-3-O-acyl-N-acetylglucosamine deacetylase (EC 3.5.1.108). Genes: lpxC (C1H69_04165, A0A2N7U909)
  a UDP-3-O-[(3R)-3-hydroxyacyl]-N-acetyl-alpha-D-glucosamine + H2O = a UDP-3-O-[(3R)-3-hydroxyacyl]-alpha-D-glucosamine + acetate [RHEA:67816]
Step 4 of 6: UDP-2,3-diacylglucosamine diphosphatase (EC 3.6.1.54). Genes: lpxH (C1H69_02915, A0A2N7UAR4)
  UDP-2-N,3-O-bis[(3R)-3-hydroxytetradecanoyl]-alpha-D-glucosamine + H2O = 2-N,3-O-bis[(3R)-3-hydroxytetradecanoyl]-alpha-D-glucosaminyl 1-phosphate + UMP + 2 H(+) [RHEA:25213]
Step 6 of 6: tetraacyldisaccharide 4'-kinase (EC 2.7.1.130). Genes: lpxK (C1H69_21490, A0A2N7TVL2)
  a lipid A disaccharide + ATP = a lipid IVA + ADP + H(+) [RHEA:67840]

Pathway: lipid IV(A) biosynthesis (glycolipid biosynthesis) in Billgrantia endophytica.
